A KEGG organism pathway
Organism: Methanoplanus endosymbiosus (Prokaryotes > Archaea > Methanobacteriota > Methanoplanus)
Derived from the reference map by orthology, which does not show that the pathway is active here.

## Genes
* L6E24_00175: anthranilate synthase component I family protein [K01657; EC 4.1.3.27]
* L6E24_00170: aminodeoxychorismate/anthranilate synthase component II [K01658; EC 4.1.3.27]
* L6E24_08490: glutamate decarboxylase [K01580; EC 4.1.1.15]
* secY (L6E24_10270): preprotein translocase subunit SecY [K03076]
* ftsY (L6E24_01130): signal recognition particle-docking protein FtsY [K03110]
* L6E24_01125: signal recognition particle protein Srp54 [K03106; EC 3.6.5.4]

The pathway described above: Quorum sensing - Methanoplanus endosymbiosus
KEGG pathway mend02024
Class: Cellular Processes > Cellular community - prokaryotes
